# Phenylalanine metabolism - Yersinia entomophaga
KEGG pathway yeg00360
Organism: Yersinia entomophaga (Prokaryotes > Bacteria > Enterobacteria > Yersinia)
Derived from the reference map by orthology, which does not show that the pathway is active here.
Class: Metabolism > Amino acid metabolism

Reactions
Phenylpyruvate <=> L-Phenylalanine. L-Phenylalanine + 2-Oxoglutarate <=> Phenylpyruvate + L-Glutamate (R00694, EC 2.6.1.1, 2.6.1.57, 2.6.1.9). Catalysed by aspartate aminotransferase: PL78_02725; histidinol-phosphate aminotransferase: PL78_02255; aromatic-amino-acid transaminase: PL78_10930.
D-Phenylalanine => Phenylpyruvate. D-Phenylalanine + H2O + Quinone <=> Phenylpyruvate + Ammonia + Hydroquinone (R01374, EC 1.4.5.1). Catalysed by D-amino-acid dehydrogenase: PL78_04625.
L-Phenylalanine => N-Acetyl-L-phenylalanine. Acetyl-CoA + L-Phenylalanine <=> CoA + N-Acetyl-L-phenylalanine (R00693, EC 2.3.1.53). Catalysed by L-phenylalanine/L-methionine N-acetyltransferase: PL78_11845.
L-Phenylalanine => Phenethylamine. L-Phenylalanine <=> Phenethylamine + CO2 (R00699, EC 4.1.1.28). Catalysed by aromatic-L-amino-acid/L-tryptophan decarboxylase: PL78_05340.
Phenylethyl alcohol <=> Phenylacetaldehyde. Phenylethyl alcohol + NAD+ <=> Phenylacetaldehyde + NADH + H+ (R02611, EC 1.1.1.90). Catalysed by aryl-alcohol dehydrogenase: PL78_18480.
